Path2Models BMID000000140283: Butanoate metabolism
Organism: Listeria ivanovii (strain ATCC BAA-678 / PAM 55)
12 reactions and 20 genes.
The model assigns no subsystems; reactions are grouped by the KEGG pathway of their KEGG reaction, so a group may be only a fragment of its pathway. Arrows are two-way because the pipeline did not curate directions.

reaction | equation | compartment | EC | gene rule | PMID
acetyl-CoA:acetoacetyl-CoA C-acetyltransferase (thioester-hydrolysing, carboxymethyl-forming) | H(+) + CoA + (3S)-3-hydroxy-3-methylglutaryl-CoA(5-) <=> acetoacetyl-CoA(4-) + H2O + acetyl-CoA(4-) | intracellular | 2.3.3.10, 4.1.3.5 | LIV_1374 | -
Acetyl-CoA:acetyl-CoA C-acetyltransferase | CoA + acetoacetyl-CoA(4-) <=> 2 acetyl-CoA(4-) | intracellular | 2.3.1.16, 2.3.1.9 | LIV_1373 | -
Acetyl-CoA:formate C-acetyltransferase | CoA + pyruvate <=> acetyl-CoA(4-) + formate | intracellular | 1.97.1.4, 2.3.1.54 | LIV_1357 or LIV_1897 or LIV_0997 or LIV_0998 or LIV_0999 or LIV_1000 or LIV_1322 | -
pyruvate:ferredoxin 2-oxidoreductase (CoA-acetylating) | H(+) + CO(2) + reduced ferredoxin + acetyl-CoA(4-) <=> CoA + oxidized ferredoxin + pyruvate | intracellular | 1.2.7.-, 1.2.7.1 | LIV_0997 or LIV_0998 or LIV_0999 or LIV_1000 or LIV_1322 or LIV_1357 or LIV_1897 or LIV_0767 | -
pyruvate:pyruvate acetaldehydetransferase (decarboxylating) | H(+) + 2 pyruvate <=> CO(2) + 2-acetyllactate | intracellular | 2.2.1.6, 4.1.3.18 | LIV_1965 or LIV_1966 or LIV_1987 | -
2-Acetolactate carboxy-lyase | H(+) + 2-acetyllactate <=> CO(2) + (R)-acetoin | intracellular | 4.1.1.5 | LIV_1973 | -
L-glutamate 1-carboxy-lyase (4-aminobutanoate-forming) | H(+) + L-glutamate <=> CO(2) + 4-aminobutanoate | intracellular | 4.1.1.15, 4.1.1.19 | LIV_2275 or LIV_2340 | -
Succinate-semialdehyde:NAD+ oxidoreductase | 2 H(+) + NADH(2-) + succinate(2-) <=> 4-oxobutanoate + H2O + NAD(+) | intracellular | 1.2.1.16, 1.2.1.24 | LIV_0855 | -
butanal:NAD+ oxidoreductase (CoA-acylating) | H(+) + NADH(2-) + butanoyl-CoA <=> butanal + CoA + NAD(+) | intracellular | 1.2.1.10, 1.2.1.57 | LIV_1600 | -
Succinate-semialdehyde:NADP+ oxidoreductase | 2 H(+) + succinate(2-) + NADPH <=> 4-oxobutanoate + H2O + NADP(+) | intracellular | 1.2.1.16, 1.2.1.79 | LIV_0855 | -
ATP:butanoate 1-phosphotransferase | ATP + butyrate <=> butanoyl phosphate(2-) + ADP | intracellular | 2.7.2.7 | LIV_1321 | -
Succinate:ubiquinone oxidoreductase | succinate(2-) + Ubiquinone <=> Ubiquinol + fumarate(2-) | intracellular | 1.3.5.1 | LIV_0289 | -